Sucrose metabolism in Alkalicoccus daliensis

Class: Glycan biosynthesis. Proteins placed by automatic annotation (unreviewed entries).

Other members. Genes: SAMN04488053_10685 (A0A1H0GF72), SAMN04488053_1166 (A0A1H0K4C3)
